NR1D1: predicted functional interactions
Reactome functional interaction network. Organism: Homo sapiens.

NR1D1 has a predicted functional interaction (classifier score) with BACH1 (0.90), NR1D2 (0.94), NR2E3 (0.93), TFCP2 (0.89).